Organism: Escherichia sp. 1_1_43
Category: Metabolite Pathway / Metabolic
Propagated by homology from SMP0000797

Summary:
Taurine enters into the cytoplasm through a taurine ATP-binding cassette (ABC) transporters. Once inside, the enzyme taurine dioxygenase encourages the interaction between taurine, oxoglutaric acid and oxygen resulting in the release of succinic acid, sulfite, aminoacetaldehyde, and carbon dioxide.

Compounds and other labels in the diagram:
Adenosine diphosphate; Adenosine triphosphate; Aminoacetaldehyde; Carbon dioxide; Hydrogen Ion; Oxoglutaric acid; Oxygen; Phosphate; Succinic acid; Sulfite; Taurine; Water

Pathway: Taurine Metabolism (SMP0385234)